Tricarboxylic acid cycle in Golovinomyces cichoracearum

Class: Carbohydrate metabolism. Proteins placed by automatic annotation (unreviewed entries).

Sub-pathway: succinate from succinyl-CoA (ligase route)
Step 1 of 1: succinate--CoA ligase (ADP-forming) (EC 6.2.1.5). Genes: GcM3_042044 (A0A420J201), GcM3_017002 (A0A420J8D6)
  succinate + ATP + CoA = succinyl-CoA + ADP + phosphate [RHEA:17661]

Sub-pathway: fumarate from succinate (eukaryal route)
Step 1 of 1: succinate dehydrogenase (EC 1.3.5.1). Genes: GcM3_022016 (A0A420J770), GcM3_000023 (A0A420JBM2)
  a quinone + succinate = fumarate + a quinol [RHEA:40523]
